Organism: Aquilegia oxysepala
Source: MapMan bin assignment (PLAZA 5.0)

Genes assigned to this bin (1):
- Aqoxy3G03620_Aqoxy3G03621

MapMan bin: Secondary metabolism > phenolics > flavonoid biosynthesis > dihydroflavonols > flavonoid 3'-hydroxylase
Identifier: 9.2.2.5.1
Parent bin: Secondary metabolism > phenolics > flavonoid biosynthesis > dihydroflavonols
